Pathway: Cysteine and methionine metabolism - Pseudomonas nunensis
KEGG pathway pnb00270
Organism: Pseudomonas nunensis (Prokaryotes > Bacteria > other Gammaproteobacteria > Pseudomonas)
Derived from the reference map by orthology, which does not show that the pathway is active here.
Only part of this genome's gene assignments is listed here.
Class: Metabolism > Amino acid metabolism

Cysteine and methionine are sulfur-containing amino acids. Cysteine is synthesized from serine through different pathways in different organism groups. In bacteria and plants, cysteine is converted from serine (via acetylserine) by transfer of hydrogen sulfide. In animals, methionine-derived homocysteine is used as sulfur source and its condensation product with serine (cystathionine) is converted to cysteine. Cysteine is metabolized to pyruvate in multiple routes. Methionine is an essential amino acid, which animals cannot synthesize. In bacteria and plants, methionine is synthesized from aspartate. S-Adenosylmethionine (SAM), synthesized from methionine and ATP, is a methyl group donor in many important transfer reactions including DNA methylation for regulation of gene expression. SAM may also be used to regenerate methionine in the methionine salvage pathway.

Methionine salvage pathway (module M00034, complete in this genome):
Step 1: L-Methionine => S-Adenosyl-L-methionine. Orthophosphate + Diphosphate + S-Adenosyl-L-methionine <=> ATP + L-Methionine + H2O (R00177, EC 2.5.1.6). Catalysed by S-adenosylmethionine synthetase: metK (NK667_29765).
Step 2: S-Adenosyl-L-methionine => S-Adenosylmethioninamine. S-Adenosyl-L-methionine + H+ <=> S-Adenosylmethioninamine + CO2 (R00178, EC 4.1.1.50). Catalysed by S-adenosylmethionine decarboxylase: speD (NK667_30550).
Step 3: S-Adenosylmethioninamine => 5'-Methylthioadenosine. S-Adenosylmethioninamine + Putrescine <=> 5'-Methylthioadenosine + Spermidine (R01920, EC 2.5.1.16). Catalysed by spermidine synthase: NK667_12495, speE (NK667_18235).
Step 4: 5'-Methylthioadenosine => 5-Methylthio-D-ribose. Reaction R01401.
Step 5: 5-Methylthio-D-ribose => S-Methyl-5-thio-D-ribose 1-phosphate. Reaction R04143.
- Alternative to steps 4-5: 5'-Methylthioadenosine => S-Methyl-5-thio-D-ribose 1-phosphate. 5'-Methylthioadenosine + Orthophosphate <=> Adenine + S-Methyl-5-thio-D-ribose 1-phosphate (R01402, EC 2.4.2.28). Catalysed by purine-nucleoside/S-methyl-5'-thioadenosine phosphorylase / adenosine deaminase: pgeF (NK667_32235).
Step 6: S-Methyl-5-thio-D-ribose 1-phosphate <=> S-Methyl-5-thio-D-ribulose 1-phosphate (R04420, EC 5.3.1.23). Catalysed by methylthioribose-1-phosphate isomerase: mtnA (NK667_03945).
Step 7: S-Methyl-5-thio-D-ribulose 1-phosphate => 2,3-Diketo-5-methylthiopentyl-1-phosphate. Reaction R07392.
Step 8: 2,3-Diketo-5-methylthiopentyl-1-phosphate => 2-Hydroxy-3-keto-5-methylthiopentenyl-1-phosphate. Reaction R07393.
Step 9: 2-Hydroxy-3-keto-5-methylthiopentenyl-1-phosphate => 1,2-Dihydroxy-5-(methylthio)pent-1-en-3-one. 2-Hydroxy-3-keto-5-methylthiopentenyl-1-phosphate + H2O <=> 1,2-Dihydroxy-5-(methylthio)pent-1-en-3-one + Orthophosphate (R07394, EC 3.1.3.87). Catalysed by 2-hydroxy-3-keto-5-methylthiopentenyl-1-phosphate phosphatase: NK667_01520.
- Alternative to steps 8-9: 2,3-Diketo-5-methylthiopentyl-1-phosphate => 1,2-Dihydroxy-5-(methylthio)pent-1-en-3-one. 2,3-Diketo-5-methylthiopentyl-1-phosphate + H2O <=> 1,2-Dihydroxy-5-(methylthio)pent-1-en-3-one + Orthophosphate (R07395, EC 3.1.3.77). Catalysed by enolase-phosphatase E1: mtnC (NK667_18265).
Step 10: 1,2-Dihydroxy-5-(methylthio)pent-1-en-3-one => 4-Methylthio-2-oxobutanoic acid. Reaction R07364.
Step 11: 4-Methylthio-2-oxobutanoic acid => L-Methionine. Reaction R07396 or R12507.

Cysteine biosynthesis, serine => cysteine (module M00021, complete in this genome):
Step 1: L-Serine <=> O-Acetyl-L-serine. L-Serine + Acetyl-CoA <=> O-Acetyl-L-serine + CoA (R00586, EC 2.3.1.30). Catalysed by serine O-acetyltransferase: NK667_26025.
Step 2: O-Acetyl-L-serine + Hydrogen sulfide => L-Cysteine. O-Acetyl-L-serine + Hydrogen sulfide <=> L-Cysteine + Acetate (R00897, EC 2.5.1.47). Catalysed by cysteine synthase: cysK (NK667_19955), NK667_20935.

Further reactions:
- 4-Phospho-L-aspartate => L-Aspartate 4-semialdehyde. L-Aspartate 4-semialdehyde + Orthophosphate + NADP+ <=> 4-Phospho-L-aspartate + NADPH + H+ (R02291, EC 1.2.1.11). Catalysed by aspartate-semialdehyde dehydrogenase: asd (NK667_16770).
- L-Cystathionine => L-Homocysteine. L-Cystathionine + H2O <=> L-Homocysteine + Ammonia + Pyruvate (R01286, EC 4.4.1.13). Catalysed by cysteine-S-conjugate beta-lyase: metC (NK667_09385); cysteine-S-conjugate beta-lyase: NK667_11255.
- L-Homocysteine => L-Methionine. 5-Methyltetrahydrofolate + L-Homocysteine <=> Tetrahydrofolate + L-Methionine (R00946, EC 2.1.1.13). Catalysed by 5-methyltetrahydrofolate--homocysteine methyltransferase: metH (NK667_13145).
- L-Homocysteine => L-Methionine. 5-Methyltetrahydropteroyltri-L-glutamate + L-Homocysteine <=> Tetrahydropteroyltri-L-glutamate + L-Methionine (R04405, EC 2.1.1.14). Catalysed by 5-methyltetrahydropteroyltriglutamate--homocysteine methyltransferase: metE (NK667_01480).
- S-Adenosyl-L-homocysteine => L-Homocysteine. S-Adenosyl-L-homocysteine + H2O <=> Adenosine + L-Homocysteine (R00192, EC 3.13.2.1). Catalysed by adenosylhomocysteinase: ahcY (NK667_29710).
- 5'-Methylthioadenosine => 5'-S-Methyl-5'-thioinosine. 5'-Methylthioadenosine + H2O <=> 5'-S-Methyl-5'-thioinosine + Ammonia (R09660, EC 3.5.4.31). Catalysed by 5-methylthioadenosine/S-adenosylhomocysteine deaminase: NK667_03940.
- 5'-S-Methyl-5'-thioinosine => S-Methyl-5-thio-D-ribose 1-phosphate. 5'-S-Methyl-5'-thioinosine + Orthophosphate <=> Hypoxanthine + S-Methyl-5-thio-D-ribose 1-phosphate (R09668, EC 2.4.2.44). Catalysed by 5'-methylthioinosine phosphorylase: NK667_17515.
- S-Adenosyl-L-methionine => N-Acyl-L-homoserine lactone + 5'-Methylthioadenosine. Acyl-[acyl-carrier protein] + S-Adenosyl-L-methionine <=> Acyl-carrier protein + 5'-Methylthioadenosine + N-Acyl-L-homoserine lactone (R08940, EC 2.3.1.184). Catalysed by acyl homoserine lactone synthase: NK667_09835.
- S-Inosyl-L-homocysteine => S-Adenosyl-L-homocysteine. S-Adenosyl-L-homocysteine + H2O <=> S-Inosyl-L-homocysteine + Ammonia (R00193, EC 3.5.4.28). Catalysed by 5-methylthioadenosine/S-adenosylhomocysteine deaminase: NK667_03940.
- 2-Oxobutanoate <=> (S)-2-Aminobutanoate. (S)-2-Aminobutanoate + 2-Oxoglutarate <=> 2-Oxobutanoate + L-Glutamate (R10991, EC 2.6.1.42). Catalysed by branched-chain amino acid aminotransferase: NK667_14335.
- (S)-2-Aminobutanoate => gamma-L-Glutamyl-L-2-aminobutyrate. ATP + L-Glutamate + (S)-2-Aminobutanoate <=> ADP + Orthophosphate + gamma-L-Glutamyl-L-2-aminobutyrate (R10993, EC 6.3.2.2). Catalysed by glutamate---cysteine ligase: gshA (NK667_25940).
- L-Cysteine <=> Pyruvate. L-Cysteine + H2O <=> Hydrogen sulfide + Pyruvate + Ammonia (R00782, EC 4.4.1.13). Catalysed by cysteine-S-conjugate beta-lyase: metC; cysteine-S-conjugate beta-lyase: NK667_11255.
- 3-Sulfino-L-alanine => 3-Sulfinylpyruvate. 3-Sulfino-L-alanine + 2-Oxoglutarate <=> 3-Sulfinylpyruvate + L-Glutamate (R02619, EC 2.6.1.1). Catalysed by aspartate aminotransferase: NK667_06935, NK667_09355, NK667_23430; aspartate aminotransferase: NK667_19445.
- Mercaptopyruvate => Pyruvate. Mercaptopyruvate + Thioredoxin <=> Hydrogen sulfide + Pyruvate + Thioredoxin disulfide (R03105, EC 2.8.1.2). Catalysed by thiosulfate/3-mercaptopyruvate sulfurtransferase: NK667_24590.
- L-Cysteine <=> Mercaptopyruvate. L-Cysteine + 2-Oxoglutarate <=> Mercaptopyruvate + Glutamate (R00896, EC 2.6.1.1). Catalysed by aspartate aminotransferase: NK667_06935, NK667_09355, NK667_23430; aspartate aminotransferase: NK667_19445.
- L-Cysteate <=> 3-Sulfopyruvate. L-Cysteate + 2-Oxoglutarate <=> 3-Sulfopyruvate + L-Glutamate (R02433, EC 2.6.1.1). Catalysed by aspartate aminotransferase: NK667_06935, NK667_09355, NK667_23430; aspartate aminotransferase: NK667_19445.
- D-Cysteine => Pyruvate. D-Cysteine + H2O <=> Hydrogen sulfide + Ammonia + Pyruvate (R01874, EC 4.4.1.15). Catalysed by D-cysteine desulfhydrase: NK667_26030.
- L-Cystine => Thiocysteine. L-Cystine + H2O <=> Pyruvate + Ammonia + Thiocysteine (R02408, EC 4.4.1.13). Catalysed by cysteine-S-conjugate beta-lyase: metC; cysteine-S-conjugate beta-lyase: NK667_11255.
- L-Serine => Dehydroalanine. L-Serine <=> Dehydroalanine + H2O (R00590, EC 4.3.1.17). Catalysed by L-serine dehydratase: NK667_02310.
- O-Phospho-L-serine <=> 3-Phosphonooxypyruvate. O-Phospho-L-serine + 2-Oxoglutarate <=> 3-Phosphonooxypyruvate + L-Glutamate (R04173, EC 2.6.1.52). Catalysed by phosphoserine aminotransferase: serC (NK667_03955).
- 3-Phosphonooxypyruvate <=> 3-Phospho-D-glycerate. 3-Phospho-D-glycerate + NAD+ <=> 3-Phosphonooxypyruvate + NADH + H+ (R01513, EC 1.1.1.95). Catalysed by D-3-phosphoglycerate dehydrogenase / 2-oxoglutarate reductase: serA (NK667_29090).
- O-Phospho-L-serine => L-Cysteine. O-Phospho-L-serine + Hydrogen sulfide <=> L-Cysteine + Orthophosphate (R07274, EC 2.5.1.47). Catalysed by cysteine synthase: cysK, NK667_20935.
- O-Acetyl-L-serine => S-Sulfo-L-cysteine. O-Acetyl-L-serine + Thiosulfate <=> S-Sulfo-L-cysteine + Acetate (R03132, EC 2.5.1.144). Catalysed by S-sulfo-L-cysteine synthase (O-acetyl-L-serine-dependent): cysM (NK667_03230).

Modules complete in this genome:
- Cysteine biosynthesis, serine => cysteine (M00021)
- Methionine salvage pathway (M00034)
